A KEGG organism pathway
Organism: Streptomyces phytohabitans (Prokaryotes > Bacteria > Actinomycetota > Streptomyces)
Derived from the reference map by orthology, which does not show that the pathway is active here.
Only part of this genome's gene assignments is listed here.

Reactions
  Dolichyl phosphate D-mannose + [Protein]-L-serine => (Man)1 (Ser/Thr)1. Dolichyl phosphate D-mannose + [Protein]-L-serine <=> Dolichyl phosphate + G13027 (R07620, EC 2.4.1.109). Catalysed by dolichyl-phosphate-mannose-protein mannosyltransferase: ABXR15_16565.

This pathway is Mannose type O-glycan biosynthesis - Streptomyces phytohabitans.
KEGG pathway spih00515
Class: Metabolism > Glycan biosynthesis and metabolism
